Amino acid metabolism > degradation > branched-chain amino acid > leucine > methylcrotonoyl-CoA carboxylase heterodimer
Allium sativum, MapMan bin assignment (PLAZA 5.0)

Identifier: 4.2.7.5.1
Parent bin: Amino acid metabolism > degradation > branched-chain amino acid > leucine
Child terms with annotated genes: Amino acid metabolism > degradation > branched-chain amino acid > leucine > methylcrotonoyl-CoA carboxylase heterodimer > subunit alpha (1); Amino acid metabolism > degradation > branched-chain amino acid > leucine > methylcrotonoyl-CoA carboxylase heterodimer > subunit beta (1)

Amino acid metabolism > degradation > branched-chain amino acid > leucine > methylcrotonoyl-CoA carboxylase heterodimer > subunit alpha (1):
- Asa3G00293

Amino acid metabolism > degradation > branched-chain amino acid > leucine > methylcrotonoyl-CoA carboxylase heterodimer > subunit beta (1):
- Asa4G02324
